Organism: Jeotgalibacillus malaysiensis, genome GCF_000818095.1 (Bacilli); 2 of 2 orthologous groups of one pathway present.

- AdhE, Succinate-semialdehyde dehydrogenase (COG1012; EC 1.2.1.16): JMA_RS03170 (WP_039807065.1, 474 aa), JMA_RS06175 (WP_039808096.1, 463 aa), JMA_RS07195 (WP_039808494.1, 481 aa), JMA_RS08735 (WP_039809031.1, 506 aa), JMA_RS12650 (WP_039810631.1, 515 aa)
- PutA, Proline dehydrogenase (COG0506; EC 1.5.5.2): JMA_RS03215 (WP_039807074.1, 307 aa), JMA_RS13035 (WP_039810795.1, 305 aa)

Pathway or system: Proline degradation.
